# D-Amino acid metabolism - Natrinema versiforme
KEGG pathway nvr00470
Organism: Natrinema versiforme (Prokaryotes > Archaea > Methanobacteriota > Natrinema)
The steps and any description are KEGG's general ones. This genome's genes are matched to them by orthology.
Class: Metabolism > Metabolism of other amino acids

Reactions:
2,5-Dioxopentanoate => 2-Oxoglutarate. 2,5-Dioxopentanoate + NADP+ + H2O <=> 2-Oxoglutarate + NADPH + H+ (R00264, EC 1.2.1.26). Catalysed by 2,5-dioxopentanoate dehydrogenase: FEJ81_08220, FEJ81_22015.
D-Glutamine => D-Glutamate. D-Glutamine + H2O <=> D-Glutamate + Ammonia (R01579, EC 3.5.1.2). Catalysed by phosphoribosylformylglycinamidine synthase subunit PurQ / glutaminase: purQ (FEJ81_14785).
D-Glutamate => N-Acetyl-D-glutamate. D-Glutamate + Acetyl-CoA <=> N-Acetyl-D-glutamate + CoA (R13096, EC 2.3.1.-). Catalysed by D-glutamate N-acetyltransferase: FEJ81_14525.
N-Acetyl-D-glutamate <=> N-Acetyl-L-glutamate (R13097, EC 5.1.1.25). Catalysed by L-Ala-D/L-Glu epimerase / N-acetyl-D-glutamate racemase: FEJ81_10755, FEJ81_14530.
LL-2,6-Diaminoheptanedioate <=> meso-2,6-Diaminoheptanedioate (R02735, EC 5.1.1.7). Catalysed by diaminopimelate epimerase: dapF (FEJ81_15435).
meso-2,6-Diaminoheptanedioate => L-Lysine. meso-2,6-Diaminoheptanedioate <=> L-Lysine + CO2 (R00451, EC 4.1.1.20). Catalysed by diaminopimelate decarboxylase: lysA (FEJ81_15440).
